NAD and NADP Conversion in Aspergillus oryzae
Subsystem of pAo_NRRL_5589 (panAsp-GEM), a genome-scale metabolic model of Aspergillus oryzae. It holds 13 reactions and 12 genes.

1. Nicotinamide nucleotide transhydrogenase (r1713), EC 1.6.1.2
   NAD(+) + NADPH ⇌ NADH + NADP(+)  (mitochondrion)
   Genes: cluster_1843 and cluster_1843 and cluster_1843

2. NADH kinase (r1714), EC 2.7.1.86
   ATP + NADH → ADP + NADPH  (mitochondrion)
   Genes: cluster_9137

3. NAD nucleosidase (r1715), EC 3.2.2.5
   H2O + NAD(+) → 5-deoxy-D-ribofuranos-5-yl-ADP + nicotinamide  (mitochondrion)

4. Nicotinamidase (r1718), EC 3.5.1.19
   H2O + nicotinamide → NH3 + nicotinate  (mitochondrion)
   Genes: cluster_1123

5. NADH pyrophosphatase (r1716), EC 3.6.1.22
   H2O + NAD(+) → AMP + nicotinamide mononucleotide  (mitochondrion)
   Genes: cluster_10268

6. NMN nucleosidase (r1717), EC 3.2.2.14
   H2O + nicotinamide mononucleotide → nicotinamide + D-ribose 5-phosphate  (mitochondrion)

7. Nicotinamidase (r1719), EC 3.5.1.19
   H2O + nicotinamide → NH3 + nicotinate  (cytoplasm)
   Genes: cluster_2387 or cluster_5711

8. Nicotinate phosphoribosyltransferase (r1727), EC 2.4.2.11
   nicotinate + 5-phospho-alpha-D-ribose 1-diphosphate → nicotinate D-ribonucleotide + diphosphate  (cytoplasm)
   Genes: cluster_7198

9. Nicotinamide mononucleotide adenylyl transferase (r1721), EC 2.7.7.1
   ATP + nicotinate D-ribonucleotide → deamido-NAD(+) + diphosphate  (cytoplasm)
   Genes: cluster_12857

10. Glutamine dependent NAD synthetase (r1722), EC 6.3.5.1
   ATP + deamido-NAD(+) + L-glutamine + H2O → AMP + L-glutamate + NAD(+) + diphosphate  (cytoplasm)
   Genes: cluster_4150

11. NAD kinase (r1725), EC 2.7.1.23
   ATP + NAD(+) → ADP + NADP(+)  (cytoplasm)
   Genes: cluster_1940 or cluster_4703

12. Spontaneous conversion (r1723)
   2-amino-3-carboxymuconate semialdehyde → H2O + quinolinate  (cytoplasm)

13. Nicotinate-nucleotide pyrophosphorylase (r1724), EC 2.4.2.19
   5-phospho-alpha-D-ribose 1-diphosphate + quinolinate → CO2 + nicotinate D-ribonucleotide + diphosphate  (cytoplasm)
   Genes: cluster_13168